Pyruvate fermentation to lactate in Zosterops hypoxanthus

Class: Fermentation. Proteins placed by automatic annotation (unreviewed entries).

Sub-pathway: (S)-lactate from pyruvate
Step 1 of 1: L-lactate dehydrogenase (EC 1.1.1.27). Genes: Ldha (ZOSHYP_R07945, A0A7L2KEY8), Ldhb (ZOSHYP_R06230, A0A7L2KIJ3)
  (S)-lactate + NAD(+) = pyruvate + NADH + H(+) [RHEA:23444]
